Protein modification > acetylation > N-terminal acetylase (NAA70)
Eragrostis curvula, MapMan bin assignment (PLAZA 5.0)

Identifier: 18.2.6
Parent bin: Protein modification > acetylation

Genes assigned to this bin (1):
- EJB05_19307
